L-serine biosynthesis in Trichoderma citrinoviride

Class: Amino-acid biosynthesis. Proteins placed by automatic annotation (unreviewed entries).

Sub-pathway: L-serine from 3-phospho-D-glycerate
Step 1 of 3: phosphoglycerate dehydrogenase (EC 1.1.1.95). Genes: BBK36DRAFT_1123277 (A0A2T4B5L3)
  (2R)-3-phosphoglycerate + NAD(+) = 3-phosphooxypyruvate + NADH + H(+) [RHEA:12641]
Step 2 of 3: phosphoserine transaminase (EC 2.6.1.52). Genes: BBK36DRAFT_1130193 (A0A2T4AYA1)
  O-phospho-L-serine + 2-oxoglutarate = 3-phosphooxypyruvate + L-glutamate [RHEA:14329]
  4-(phosphooxy)-L-threonine + 2-oxoglutarate = (R)-3-hydroxy-2-oxo-4-phosphooxybutanoate + L-glutamate [RHEA:16573]

Not placed at a step:
Other members. Genes: BBK36DRAFT_1122894 (A0A2T4B5M6)
